MapMan bin: RNA processing > RNA modification > N6-threonylcarbamoylation
Species: Zea mays
Database: MapMan bin assignment (PLAZA 5.0)
Identifier: 16.5.2
Parent bin: RNA processing > RNA modification
Child terms with annotated genes: RNA processing > RNA modification > N6-threonylcarbamoylation > threonylcarbamoyl-AMP synthase (SUA5) (2); RNA processing > RNA modification > N6-threonylcarbamoylation > KEOPS/EKC threonylcarbamoyl-AMP synthase complex (16); RNA processing > RNA modification > N6-threonylcarbamoylation > mitochondrial tRNA threonylcarbamoyl transferase (1); RNA processing > RNA modification > N6-threonylcarbamoylation > tRNA adenine-N6-methyltransferase (1)

RNA processing > RNA modification > N6-threonylcarbamoylation > threonylcarbamoyl-AMP synthase (SUA5) (2):
- LOC100282574 (ischemia/reperfusion inducible protein)
- LOC100382753 (uncharacterized LOC100382753)

RNA processing > RNA modification > N6-threonylcarbamoylation > KEOPS/EKC threonylcarbamoyl-AMP synthase complex (16):
LOC100273984 LOC100276896 LOC100280033 LOC100280192 LOC103634881 LOC103638062 LOC111589224 Zm00001eb007550 Zm00001eb031460 Zm00001eb059340 Zm00001eb121330 Zm00001eb191860 Zm00001eb336440 Zm00001eb398700 Zm00001eb432290 Zm00001eb442100

RNA processing > RNA modification > N6-threonylcarbamoylation > mitochondrial tRNA threonylcarbamoyl transferase (1):
LOC100193421

RNA processing > RNA modification > N6-threonylcarbamoylation > tRNA adenine-N6-methyltransferase (1):
LOC100191276
